A KEGG organism pathway
Organism: Camellia sinensis (tea plant) (Eukaryotes > Plants > Eudicots > Tea family)
The steps and any description are KEGG's general ones. This genome's genes are matched to them by orthology.

## Reaction sequence 1
Step 1: sn-Glycerol 3-phosphate => 1-Acyl-sn-glycerol 3-phosphate. sn-Glycerol 3-phosphate + Acyl-CoA <=> 1-Acyl-sn-glycerol 3-phosphate + CoA (R00851, EC 2.3.1.15). Catalysed by glycerol-3-phosphate O-acyltransferase: ATS1 (114278206); glycerol-3-phosphate O-acyltransferase 3/4: 114293992; glycerol-3-phosphate acyltransferase: GPAT1 (114267102), GPAT3 (114275219), 114283137, 114297081, GPAT6 (114308008).
Step 2: 1-Acyl-sn-glycerol 3-phosphate => Phosphatidate. Phosphatidate + CoA <=> 1-Acyl-sn-glycerol 3-phosphate + Acyl-CoA (R02241, EC 2.3.1.51). Catalysed by 1-acyl-sn-glycerol-3-phosphate acyltransferase: 114258185, ATS2 (114301173); lysocardiolipin and lysophospholipid acyltransferase: LPAT5 (114314692), LPAT4 (114318041); lysophospholipid acyltransferase: 114273063; lysophosphatidic acid acyltransferase / lysophosphatidylinositol acyltransferase: 114265514, 114312754, 114312755; TAG lipase / steryl ester hydrolase / phospholipase A2 / LPA acyltransferase: 114284109, 114288695.
Step 3: Phosphatidate => 1,2-Diacyl-sn-glycerol. Phosphatidate + H2O <=> 1,2-Diacyl-sn-glycerol + Orthophosphate (R02239, EC 3.1.3.4). Catalysed by phosphatidate phosphatase LPIN: 114270325, PAH1 (114297496), 114319595; diacylglycerol diphosphate phosphatase / phosphatidate phosphatase: 114274009, 114284397, 114292422, 114293158, 114293159.
Step 4: 1,2-Diacyl-sn-glycerol => Triacylglycerol. Triacylglycerol + CoA <=> 1,2-Diacyl-sn-glycerol + Acyl-CoA (R02251, EC 2.3.1.20). Catalysed by diacylglycerol O-acyltransferase 1: 114276617; diacylglycerol O-acyltransferase 2, plant: 114266040, 114278842; diacylglycerol O-acyltransferase 3, plant: DGAT3 (114287448); diacylglycerol/phytol O-acyltransferase: PES1 (114311335), 114311655.

## Reaction sequence 2
Step 1: Triacylglycerol => 1,2-Diacyl-sn-glycerol. Triacylglycerol + H2O <=> 1,2-Diacyl-sn-glycerol + Fatty acid (R02250, EC 3.1.1.3). Catalysed by TAG lipase / steryl ester hydrolase / phospholipase A2 / LPA acyltransferase: 114284109, 114288695.
Step 2: 1,2-Diacyl-sn-glycerol => 1-Acylglycerol. 1,2-Diacyl-sn-glycerol + H2O <=> 1-Acylglycerol + Fatty acid (R02687, EC 3.1.1.3). Catalysed by TAG lipase / steryl ester hydrolase / phospholipase A2 / LPA acyltransferase: 114284109, 114288695.
Step 3: 1-Acylglycerol => Glycerol. 1-Acylglycerol + H2O <=> Glycerol + Fatty acid (R01351, EC 3.1.1.23). Catalysed by acylglycerol lipase: 114270418, 114274768, 114280802, 114291599.

## Reaction sequence 3
Step 1: D-Glucose 1-phosphate => UDP-glucose. UTP + D-Glucose 1-phosphate <=> Diphosphate + UDP-glucose (R00289, EC 2.7.7.9). Catalysed by UTP---glucose-1-phosphate uridylyltransferase: UGP3 (114266306).
Step 2: UDP-glucose => UDP-6-sulfoquinovose. UDP-glucose + Sulfite <=> UDP-6-sulfoquinovose + H2O (R05775, EC 3.13.1.1). Catalysed by UDP-sulfoquinovose synthase: SQD1 (114300286).
Step 3: UDP-6-sulfoquinovose + 1,2-Diacyl-sn-glycerol => Sulfoquinovosyldiacylglycerol. UDP-6-sulfoquinovose + 1,2-Diacyl-sn-glycerol <=> Sulfoquinovosyldiacylglycerol + UDP (R06867). Catalysed by sulfoquinovosyltransferase: 114261631, 114314043, 114320518, 114320649, 114320759.

## Further reactions
sn-Glycerol 3-phosphate => Glycerol. sn-Glycerol 3-phosphate + H2O <=> Glycerol + Orthophosphate (R00841, EC 3.1.3.21). Catalysed by (DL)-glycerol-3-phosphatase: GS1 (114285422).
Glycerol => sn-Glycerol 3-phosphate. ATP + Glycerol <=> ADP + sn-Glycerol 3-phosphate (R00847, EC 2.7.1.30). Catalysed by glycerol kinase: 114261529, 114270127.
1,2-Diacyl-sn-glycerol => Phosphatidate. ATP + 1,2-Diacyl-sn-glycerol <=> ADP + Phosphatidate (R02240, EC 2.7.1.107). Catalysed by diacylglycerol kinase (ATP): DGK2 (114265554), DGK5 (114271056), 114274617, 114280728, DGK4 (114300889), 114310478, 114319787.
1,2-Diacyl-3-beta-D-galactosyl-sn-glycerol => Digalactosyl-diacylglycerol. 1,2-Diacyl-3-beta-D-galactosyl-sn-glycerol + UDP-alpha-D-galactose <=> Digalactosyl-diacylglycerol + UDP (R04469, EC 2.4.1.241). Catalysed by digalactosyldiacylglycerol synthase: DGD1 (114270638), DGD2 (114319930).
Digalactosyl-diacylglycerol => 1,2-Diacyl-3-beta-D-galactosyl-sn-glycerol. Digalactosyl-diacylglycerol + H2O <=> 1,2-Diacyl-3-beta-D-galactosyl-sn-glycerol + D-Galactose (R04470, EC 3.2.1.22). Catalysed by alpha-galactosidase: 114257936, 114275091, 114275092, 114290167, 114309604, 114320631.
1,2-Diacyl-3-beta-D-galactosyl-sn-glycerol => 1,2-Diacyl-3-O-[beta-D-galactosyl-(1->6)-beta-D-galactosyl]-sn-glycerol. 2 1,2-Diacyl-3-beta-D-galactosyl-sn-glycerol <=> 1,2-Diacyl-3-O-[beta-D-galactosyl-(1->6)-beta-D-galactosyl]-sn-glycerol + 1,2-Diacyl-sn-glycerol (R04472, EC 2.4.1.184). Catalysed by galactolipid galactosyltransferase: 114300025.
1,2-Diacyl-sn-glycerol => 1,2-Diacyl-3-beta-D-galactosyl-sn-glycerol. UDP-alpha-D-galactose + 1,2-Diacyl-sn-glycerol <=> UDP + 1,2-Diacyl-3-beta-D-galactosyl-sn-glycerol (R02691, EC 2.4.1.46). Catalysed by 1,2-diacylglycerol 3-beta-galactosyltransferase: MGD1 (114256679), MGD2 (114266251), 114284431.
1,2-Diacyl-sn-glycerol => Triacylglycerol. Phospholipid + 1,2-Diacyl-sn-glycerol <=> Lysophospholipid + Triacylglycerol (R05333, EC 2.3.1.158). Catalysed by phospholipid:diacylglycerol acyltransferase: 114270756, 114276665, 114291097, 114296637.
Glycerol <=> D-Glyceraldehyde. Glycerol + NAD+ <=> D-Glyceraldehyde + NADH + H+ (R01036, EC 1.1.1.21). Catalysed by aldehyde reductase: 114274852.
D-Glyceraldehyde <=> D-Glycerate. D-Glyceraldehyde + NAD+ + H2O <=> D-Glycerate + NADH + H+ (R01752, EC 1.2.1.3). Catalysed by aldehyde dehydrogenase (NAD+): 114262334, ALDH22A1 (114264460), ALDH3F1 (114264818), 114265516, 114267533, 114280942, 114288457, 114290431, 114298736, 114318501; aldehyde dehydrogenase family 7 member A1: ALDH7B4 (114307188).
D-Glycerate => 3-Phospho-D-glycerate. ATP + D-Glycerate <=> ADP + 3-Phospho-D-glycerate (R01514, EC 2.7.1.31). Catalysed by D-glycerate 3-kinase: 114302428, 114304659, 114308400.
Glycerol <=> D-Glyceraldehyde. Glycerol + NADP+ <=> D-Glyceraldehyde + NADPH + H+ (R01041, EC 1.1.1.2, 1.1.1.21). Catalysed by alcohol dehydrogenase (NADP+): 114273538, 114285431, 114297399, 114297415; aldehyde reductase: 114274852.

## Compounds on the reference map, across all species
UDP-glucose; Acyl-CoA; sn-Glycerol 3-phosphate; D-Glucose 1-phosphate; Glycerone phosphate; Glycerol; Fatty acid; Acyl-[acyl-carrier protein]; Glycerone; 3-Phospho-D-glycerate; D-Glycerate; Phosphatidate; Triacylglycerol; D-Glyceraldehyde; 2-Phospho-D-glycerate; 1,2-Diacyl-sn-glycerol; 1-Acyl-sn-glycerol 3-phosphate; 3-Hydroxypropanal; 1-Acylglycerol; Acyl phosphate; Propane-1,3-diol; 1,2-Diacyl-3-beta-D-galactosyl-sn-glycerol; 3-D-Glucosyl-1,2-diacylglycerol; 2-Acyl-3-O-(beta-D-galactosyl)-sn-glycerol; 1,2-Diacyl-3-[3-(alpha-D-N-acetylneuraminyl)-beta-D-galactosyl]-sn-glycerol; 3-beta-D-Galactosyl-sn-glycerol; Digalactosyl-diacylglycerol; Acyl1-monogalactosyl-diacylglycerol; Diglucosyldiacylglycerol; Glycerophosphoglycoglycerolipid; Lipoteichoic acid; 1,2-Diacyl-3-alpha-D-glucosyl-sn-glycerol; alpha-Kojibiosyldiacylglycerol; UDP-6-sulfoquinovose; Sulfoquinovosyldiacylglycerol; Glycerophosphoglycoglycerolipid; Lipoteichoic acid; 1,2-Diacyl-3-O-[beta-D-galactosyl-(1->6)-beta-D-galactosyl]-sn-glycerol

The pathway described above: Glycerolipid metabolism - Camellia sinensis (tea plant)
KEGG pathway csin00561
Class: Metabolism > Lipid metabolism

## Modules complete in this genome
Acylglycerol degradation (M00098)
Triacylglycerol biosynthesis (M00089)
Sulfoquinovosyldiacylglycerol (SQDG) biosynthesis, glucose-1P => SQDG (M01048)

## Related pathways
Glycolysis / Gluconeogenesis; Fatty acid degradation; Glycerophospholipid metabolism
